Coenzyme metabolism > molybdenum cofactor biosynthesis > precursor Z biosynthesis
Glycine max, MapMan bin assignment (PLAZA 5.0)

Identifier: 7.1.1
Parent bin: Coenzyme metabolism > molybdenum cofactor biosynthesis
Child terms with annotated genes: Coenzyme metabolism > molybdenum cofactor biosynthesis > precursor Z biosynthesis > cyclic pyranopterin monophosphate synthase (CNX2) (2); Coenzyme metabolism > molybdenum cofactor biosynthesis > precursor Z biosynthesis > accessory protein (CNX3) (1)

Coenzyme metabolism > molybdenum cofactor biosynthesis > precursor Z biosynthesis > cyclic pyranopterin monophosphate synthase (CNX2) (2):
LOC100776612 LOC100781968

Coenzyme metabolism > molybdenum cofactor biosynthesis > precursor Z biosynthesis > accessory protein (CNX3) (1):
LOC100527711
